# Protein homeostasis > ubiquitin-proteasome system > 26S proteasome > 20S core particle > beta-type components > component beta type-6

Organism: Malus domestica
Source: MapMan bin assignment (PLAZA 5.0)

Genes assigned to this bin (2):
- MD07G1122000
- MD02G1204000

Identifier: 19.2.5.1.2.6
Parent bin: Protein homeostasis > ubiquitin-proteasome system > 26S proteasome > 20S core particle > beta-type components
